MapMan bin: Amino acid metabolism > biosynthesis > pyruvate family > pyruvate-derived amino acids > acetolactate synthase complex
Species: Zea mays
Database: MapMan bin assignment (PLAZA 5.0)
Identifier: 4.1.3.2.1
Parent bin: Amino acid metabolism > biosynthesis > pyruvate family > pyruvate-derived amino acids
Child terms with annotated genes: Amino acid metabolism > biosynthesis > pyruvate family > pyruvate-derived amino acids > acetolactate synthase complex > catalytic subunit (2); Amino acid metabolism > biosynthesis > pyruvate family > pyruvate-derived amino acids > acetolactate synthase complex > regulatory subunit (3)

Amino acid metabolism > biosynthesis > pyruvate family > pyruvate-derived amino acids > acetolactate synthase complex > catalytic subunit (2):
- LOC100285396 (acetolactate synthase 1)
- LOC100274341 (Acetolactate synthase 2, chloroplastic)

Amino acid metabolism > biosynthesis > pyruvate family > pyruvate-derived amino acids > acetolactate synthase complex > regulatory subunit (3):
LOC100284799 LOC100381801 LOC100279727
